A KEGG organism pathway
Organism: Aquipseudomonas campi (Prokaryotes > Bacteria > other Gammaproteobacteria > Aquipseudomonas)
Genes are placed on KEGG's reference pathway by orthology. The organism may not use every step.

Reaction sequence 1:
1. D-Fructose 6-phosphate <=> D-Mannose 6-phosphate. D-Mannose 6-phosphate <=> D-Fructose 6-phosphate (R00772, EC 5.3.1.8). Catalysed by mannose-1-phosphate guanylyltransferase / mannose-6-phosphate isomerase: HNE05_07130.
2. D-Mannose 6-phosphate <=> D-Mannose 1-phosphate (R01818, EC 5.4.2.8). Catalysed by phosphomannomutase / phosphoglucomutase: HNE05_18760.
3. D-Mannose 1-phosphate => GDP-mannose. GTP + D-Mannose 1-phosphate <=> Diphosphate + GDP-mannose (R00885, EC 2.7.7.13). Catalysed by mannose-1-phosphate guanylyltransferase / mannose-6-phosphate isomerase: HNE05_07130.

Further reactions:
- D-Fructose => D-Fructose 6-phosphate. ATP + D-Fructose <=> ADP + D-Fructose 6-phosphate (R00760, EC 2.7.1.4). Catalysed by fructokinase: HNE05_02030.
- D-Fructose 1,6-bisphosphate => D-Fructose 6-phosphate. D-Fructose 1,6-bisphosphate + H2O <=> D-Fructose 6-phosphate + Orthophosphate (R00762, EC 3.1.3.11). Catalysed by fructose-1,6-bisphosphatase I: HNE05_15960.
- D-Fructose 1,6-bisphosphate <=> D-Glyceraldehyde 3-phosphate. D-Fructose 1,6-bisphosphate <=> Glycerone phosphate + D-Glyceraldehyde 3-phosphate (R01068, EC 4.1.2.13). Catalysed by fructose-bisphosphate aldolase, class II: fba (HNE05_16305).
- D-Glyceraldehyde 3-phosphate <=> Glycerone phosphate (R01015, EC 5.3.1.1). Catalysed by triosephosphate isomerase (TIM): HNE05_14260.
- D-Fructose 1-phosphate <=> Glycerone phosphate + D-Glyceraldehyde (R02568, EC 4.1.2.13). Catalysed by fructose-bisphosphate aldolase, class II: fba.
- GDP-mannose => GDP-D-mannuronate. GDP-mannose + H2O + 2 NAD+ <=> GDP-D-mannuronate + 2 NADH + 2 H+ (R00880, EC 1.1.1.132). Catalysed by GDP-mannose 6-dehydrogenase: HNE05_07125.
- GDP-D-mannuronate => (beta-D-Mannuronate)n. GDP-D-mannuronate + (beta-D-Mannuronate)n <=> (beta-D-Mannuronate)n + GDP (R08692, EC 2.4.1.33). Catalysed by mannuronan synthase: HNE05_19965; mannuronan synthase: HNE05_19960.
- (beta-D-Mannuronate)n <=> (Alginate)n (R08693, EC 5.1.3.37). Catalysed by mannuronan 5-epimerase: HNE05_19920.
- (Alginate)n <=> Oligouronide with 4-deoxy-alpha-L-erythro-hex-4-enopyranuronosyl group (R03706, EC 4.2.2.3). Catalysed by poly(beta-D-mannuronate) lyase: HNE05_19925.
- L-Fuculose 1-phosphate => (S)-Lactaldehyde + Glycerone phosphate. L-Fuculose 1-phosphate <=> Glycerone phosphate + (S)-Lactaldehyde (R02262, EC 4.1.2.17). Catalysed by L-fuculose-phosphate aldolase: HNE05_00565.

Name of this pathway: Fructose and mannose metabolism - Aquipseudomonas campi
KEGG pathway pcam00051
Class: Metabolism > Carbohydrate metabolism

Modules complete in this genome:
- GDP-Man biosynthesis, Fru-6P => GDP-Man (M01000)
